Asparagine biosynthesis in Rhizorhabdus dicambivorans Ndbn-20

Genome GCF_002355275.1 (Alphaproteobacteria); 1 of 2 orthologous groups present.

- AsnB, Asparagine synthetase B (glutamine-hydrolyzing) (COG0367; EC 6.3.5.4): CMV14_RS06400 (WP_066960967.1, 633 aa)
Not found in this genome: AsnA (COG2502)
